Subunit: FMN2
Organism: Homo sapiens

Predicted complexes listed under this subunit:
1. AVPR1B, PPP4R4, FMN2 [hu.MAP3]